Fatty acid beta-oxidation in Cereibacter ovatus

Class: Lipid metabolism. Proteins placed by automatic annotation (unreviewed entries).

Member: 3-hydroxyacyl-CoA dehydrogenase (EC 1.1.1.35). Genes: SAMN05878503_10157 (A0A285CK67)
  a (3S)-3-hydroxyacyl-CoA + NAD(+) = a 3-oxoacyl-CoA + NADH + H(+) [RHEA:22432]
